Lipoprotein biosynthesis (signal peptide cleavage) in Borreliella japonica

Class: Protein modification. Proteins placed by automatic annotation (unreviewed entries).

Other members. Genes: lspA (SAMN02983004_00381, A0A1G4P991)
